Organism: Cellulomonas hominis. Proteins placed by automatic annotation (unreviewed entries).

Member: beta-ketoacyl-[acyl-carrier-protein] synthase III (EC 2.3.1.180). Genes: fabH (CHO01_27620, A0A511FEI2)
  malonyl-[ACP] + acetyl-CoA + H(+) = 3-oxobutanoyl-[ACP] + CO2 + CoA [RHEA:12080]
Member: beta-ketoacyl-[acyl-carrier-protein] synthase I (EC 2.3.1.41); beta-ketoacyl-[acyl-carrier-protein] synthase II (EC 2.3.1.179). Genes: CHO01_27640 (A0A511FIJ7)
  a fatty acyl-[ACP] + malonyl-[ACP] + H(+) = a 3-oxoacyl-[ACP] + holo-[ACP] + CO2 [RHEA:22836]
  (9Z)-hexadecenoyl-[ACP] + malonyl-[ACP] + H(+) = 3-oxo-(11Z)-octadecenoyl-[ACP] + holo-[ACP] + CO2 [RHEA:55040]
Other members. Genes: acpP (CHO01_27630, A0A4U5J6P4)

Pathway: fatty acid biosynthesis (lipid metabolism) in Cellulomonas hominis.
